Biotin metabolism - Chryseobacterium oranimense
KEGG pathway cora00780
Organism: Chryseobacterium oranimense (Prokaryotes > Bacteria > Bacteroidota > Chryseobacterium)
Projected from a reference pathway through KEGG orthologs, so not all of it need apply to this organism.
Class: Metabolism > Metabolism of cofactors and vitamins

Biotin biosynthesis, pimeloyl-ACP/CoA => biotin (module M00123, complete in this genome)
1. Pimeloyl-[acyl-carrier protein] => 8-Amino-7-oxononanoate. Pimeloyl-[acyl-carrier protein] + L-Alanine <=> 8-Amino-7-oxononanoate + Acyl-carrier protein + CO2 (R10124, EC 2.3.1.47). Catalysed by 8-amino-7-oxononanoate synthase: N0B40_06045.
2. New starting compound: Pimeloyl-CoA => 8-Amino-7-oxononanoate. Pimeloyl-CoA + L-Alanine <=> 8-Amino-7-oxononanoate + CoA + CO2 (R03210, EC 2.3.1.47). Catalysed by 8-amino-7-oxononanoate synthase: N0B40_06045.
3. 8-Amino-7-oxononanoate => 7,8-Diaminononanoate. S-Adenosyl-L-methionine + 8-Amino-7-oxononanoate <=> S-Adenosyl-4-methylthio-2-oxobutanoate + 7,8-Diaminononanoate (R03231, EC 2.6.1.62). Catalysed by adenosylmethionine---8-amino-7-oxononanoate aminotransferase: bioA (N0B40_06030).
4. 7,8-Diaminononanoate => Dethiobiotin. ATP + 7,8-Diaminononanoate + CO2 <=> ADP + Orthophosphate + Dethiobiotin (R03182, EC 6.3.3.3). Catalysed by dethiobiotin synthetase: bioD (N0B40_06040).
5. Dethiobiotin => Biotin. Dethiobiotin + Sulfur donor + 2 S-Adenosyl-L-methionine + 2 e- + 2 H+ <=> Biotin + 2 L-Methionine + 2 5'-Deoxyadenosine (R01078, EC 2.8.1.6). Catalysed by biotin synthase: bioB (N0B40_06035).

Pimeloyl-ACP biosynthesis, BioC-BioH pathway, malonyl-ACP => pimeloyl-ACP (module M00572, partly present)
1. Malonyl-[acyl-carrier protein] => Malonyl-[acp] methyl ester. Reaction R09543. No gene is listed for this step.
2. Malonyl-[acp] methyl ester => 3-Ketoglutaryl-[acp] methyl ester. Malonyl-[acp] methyl ester + Malonyl-[acyl-carrier protein] <=> 3-Ketoglutaryl-[acp] methyl ester + CO2 + Acyl-carrier protein (R10115, EC 2.3.1.179, 2.3.1.41). Catalysed by 3-oxoacyl-[acyl-carrier-protein] synthase I: N0B40_17450; 3-oxoacyl-[acyl-carrier-protein] synthase II: fabF (N0B40_14595), N0B40_17515, fabF (N0B40_18450).
3. 3-Ketoglutaryl-[acp] methyl ester => 3-Hydroxyglutaryl-[acp] methyl ester. 3-Ketoglutaryl-[acp] methyl ester + NADPH + H+ <=> 3-Hydroxyglutaryl-[acp] methyl ester + NADP+ (R10116, EC 1.1.1.100). Catalysed by 3-oxoacyl-[acyl-carrier protein] reductase: N0B40_07890, N0B40_09945, fabG (N0B40_15905), fabG (N0B40_17445).
4. 3-Hydroxyglutaryl-[acp] methyl ester => Enoylglutaryl-[acp] methyl ester. 3-Hydroxyglutaryl-[acp] methyl ester <=> Enoylglutaryl-[acp] methyl ester + H2O (R10117, EC 4.2.1.59). Catalysed by 3-hydroxyacyl-[acyl-carrier-protein] dehydratase: N0B40_17490.
5. Enoylglutaryl-[acp] methyl ester => Glutaryl-[acp] methyl ester. Enoylglutaryl-[acp] methyl ester + NADPH + H+ <=> Glutaryl-[acp] methyl ester + NADP+ (R10118, EC 1.3.1.10). Catalysed by enoyl-[acyl-carrier protein] reductase I: N0B40_07245.
6. Glutaryl-[acp] methyl ester => 3-Ketopimeloyl-[acp] methyl ester. Glutaryl-[acp] methyl ester + Malonyl-[acyl-carrier protein] <=> 3-Ketopimeloyl-[acp] methyl ester + CO2 + Acyl-carrier protein (R10119, EC 2.3.1.179, 2.3.1.41). Catalysed by 3-oxoacyl-[acyl-carrier-protein] synthase I: N0B40_17450; 3-oxoacyl-[acyl-carrier-protein] synthase II: fabF, N0B40_17515.
7. 3-Ketopimeloyl-[acp] methyl ester => 3-Hydroxypimeloyl-[acp] methyl ester. 3-Ketopimeloyl-[acp] methyl ester + NADPH + H+ <=> 3-Hydroxypimeloyl-[acp] methyl ester + NADP+ (R10120, EC 1.1.1.100). Catalysed by 3-oxoacyl-[acyl-carrier protein] reductase: N0B40_07890, N0B40_09945, fabG.
8. 3-Hydroxypimeloyl-[acp] methyl ester => Enoylpimeloyl-[acp] methyl ester. 3-Hydroxypimeloyl-[acp] methyl ester <=> Enoylpimeloyl-[acp] methyl ester + H2O (R10121, EC 4.2.1.59). Catalysed by 3-hydroxyacyl-[acyl-carrier-protein] dehydratase: N0B40_17490.
9. Enoylpimeloyl-[acp] methyl ester => Pimeloyl-[acyl-carrier protein] methyl ester. Enoylpimeloyl-[acp] methyl ester + NADPH + H+ <=> Pimeloyl-[acyl-carrier protein] methyl ester + NADP+ (R10122, EC 1.3.1.10). Catalysed by enoyl-[acyl-carrier protein] reductase I: N0B40_07245.
10. Pimeloyl-[acyl-carrier protein] methyl ester => Pimeloyl-[acyl-carrier protein]. Reaction R09725. No gene is listed for this step.

Further reactions
- 8-Amino-7-(carboxyamino)nonanoate => Dethiobiotin. 8-Amino-7-(carboxyamino)nonanoate + ATP <=> Dethiobiotin + ADP + Orthophosphate (R12934, EC 6.3.3.3). Catalysed by dethiobiotin synthetase: bioD.
- Biotin => Biotinyl-5'-AMP. ATP + Biotin <=> Diphosphate + Biotinyl-5'-AMP (R01074, EC 6.3.4.15). Catalysed by BirA family transcriptional regulator, biotin operon repressor / biotin---[acetyl-CoA-carboxylase] ligase: N0B40_14430.
- Biotinyl-5'-AMP => Holo-[carboxylase]. Biotinyl-5'-AMP + Apo-[carboxylase] <=> AMP + Holo-[carboxylase] (R05145, EC 6.3.4.15). Catalysed by BirA family transcriptional regulator, biotin operon repressor / biotin---[acetyl-CoA-carboxylase] ligase: N0B40_14430.

Modules complete in this genome
- Biotin biosynthesis, pimeloyl-ACP/CoA => biotin (M00123)
